Organism: Rattus norvegicus (translated from human by orthology)
Evidence: text mining, prediction, high-throughput screens or automatic expansion of pathway diagrams; not curated as such by hand

Text-mined or predicted regulation:
Esr1 regulates transcription of [this gene product] [HTRIdb, PAZAR, DoRothEA confidence D; PMID 18414489]
Transcription factors without a cited paper, each regulates transcription of [this gene product]: A0A8I5ZMQ8, A6KC47, Egr1, Ets1, Foxp1, Gata2, Hnf4a, Mitf [PAZAR, DoRothEA confidence D]

Target: Chrnb3
Identifier: P12391
Protein name: Neuronal acetylcholine receptor subunit beta-3